# Coenzyme metabolism > molybdenum cofactor biosynthesis > molybdopterin biosynthesis

Organism: Malus domestica
Source: MapMan bin assignment (PLAZA 5.0)

Coenzyme metabolism > molybdenum cofactor biosynthesis > molybdopterin biosynthesis > sulphurylase (CNX5) (2):
MD03G1195100, MD11G1211400

Coenzyme metabolism > molybdenum cofactor biosynthesis > molybdopterin biosynthesis > molybdopterin synthase complex (2):
MD05G1003200, MD10G1004200

Identifier: 7.1.2
Parent bin: Coenzyme metabolism > molybdenum cofactor biosynthesis
Child terms with annotated genes: Coenzyme metabolism > molybdenum cofactor biosynthesis > molybdopterin biosynthesis > sulphurylase (CNX5) (2); Coenzyme metabolism > molybdenum cofactor biosynthesis > molybdopterin biosynthesis > molybdopterin synthase complex (2)
